Urea degradation in Naematelia encephala

Class: Nitrogen metabolism. Proteins placed by automatic annotation (unreviewed entries).

Sub-pathway: CO(2) and NH(3) from urea (urease route)
Step 1 of 1: urease (EC 3.5.1.5). Genes: BCR39DRAFT_538206 (A0A1Y2AY33)
  urea + 2 H2O + H(+) = hydrogencarbonate + 2 NH4(+) [RHEA:20557]
